signalling > receptor kinases > leucine rich repeat VIII > type 1;signalling > receptor kinases > wheat LRK10 like;signalling > receptor kinases > legume-lectin;signalling > receptor kinases > leucine rich repeat X;signalling > receptor kinases
Chlamydomonas reinhardtii, MapMan bin assignment (MapMan 3, JGI v5.5)

Parent bin: signalling > receptor kinases > leucine rich repeat VIII > type 1;signalling > receptor kinases > wheat LRK10 like;signalling > receptor kinases > legume-lectin;signalling > receptor kinases > leucine rich repeat X;signalling
Child terms with annotated genes: signalling > receptor kinases > leucine rich repeat VIII > type 1;signalling > receptor kinases > wheat LRK10 like;signalling > receptor kinases > legume-lectin;signalling > receptor kinases > leucine rich repeat X;signalling > receptor kinases > leucine rich repeat I;protein (1)

signalling > receptor kinases > leucine rich repeat VIII > type 1;signalling > receptor kinases > wheat LRK10 like;signalling > receptor kinases > legume-lectin;signalling > receptor kinases > leucine rich repeat X;signalling > receptor kinases > leucine rich repeat I;protein (1):
CHLRE_12g554051v5
